CHCHD4: predicted functional interactions
Reactome functional interaction network. Organism: Homo sapiens.

- CHCHD4 has a predicted functional interaction (classifier score) with DNAJC19 (0.88), TIMM10 (0.97), TIMM13 (0.99), TIMM17A (0.92), TIMM21 (0.90), TIMM22 (0.95), TIMM23 (0.93), TIMM50 (0.92), TIMM8A (0.99), TIMM9 (0.93), TOMM22 (0.90), TOMM40 (0.93), TOMM5 (0.93).